Organism: Pseudonocardia hydrocarbonoxydans. Proteins placed by automatic annotation (unreviewed entries).

Other members. Genes: PHY01_09730 (A0A4Y3WKZ3)

Pathway: methylamine degradation (one-carbon metabolism) in Pseudonocardia hydrocarbonoxydans.
